Pyruvate metabolism in Leptospira alexanderi serovar Manhao 3 str L 60
Subsystem of EMBL GEMs Leptospira alexanderi serovar Manhao 3 str L 60, a genome-scale metabolic model of Leptospira alexanderi serovar Manhao 3 str L 60. It holds 6 reactions and 6 genes.
The model file names no subsystems; reactions are grouped by the subsystem or pathway that their identifiers have in BiGG, VMH, KEGG or MetaCyc, so a group may be only a fragment of its pathway.

reaction | equation | compartment | EC | gene rule | PMID
ACKr: Acetate kinase | Acetate + ATP <=> Acetyl phosphate + ADP | cytosol | 2.7.2.15 | WP_020985285.1 | -
ACS: Acetyl-CoA synthetase | Acetate + ATP + CoA => Acetyl-CoA + AMP + Diphosphate | cytosol | 6.2.1.1 | WP_010577490.1 or WP_020983578.1 | -
LacR: Lactate racemase | L-Lactate <=> D-Lactate | cytosol | 5.1.2.1 | - | -
LALDO: D-Lactaldehyde NAD+ oxidoreductase (glutathione-formylating) | Reduced glutathione + D-Lactaldehyde + NAD+ <=> H+ + (R)-S-Lactoylglutathione + NADH | cytosol | - | WP_010576965.1 | -
ALCD2ir: Alcohol dehydrogenase  reverse rxn  acetaldehyde   ethanol | Acetaldehyde + H+ + NADH => Ethanol + NAD+ | cytosol | 1.1.1.71 | WP_020984892.1 | -
ALCD2x: Alcohol dehydrogenase (ethanol) | Ethanol + NAD+ <=> Acetaldehyde + H+ + NADH | cytosol | 1.1.1.71 | WP_010576965.1 or WP_010578732.1 or WP_020984892.1 | -